Organism: Alishewanella jeotgali KCTC 22429. Proteins placed by automatic annotation (unreviewed entries).

Sub-pathway: GMP from guanine
Step 1 of 1: hypoxanthine phosphoribosyltransferase (EC 2.4.2.8); xanthine phosphoribosyltransferase (EC 2.4.2.22). Genes: gpt (AJE_13744, H3ZH80)
  GMP + diphosphate = guanine + 5-phospho-alpha-D-ribose 1-diphosphate [RHEA:25424]
  IMP + diphosphate = hypoxanthine + 5-phospho-alpha-D-ribose 1-diphosphate [RHEA:17973]
  XMP + diphosphate = xanthine + 5-phospho-alpha-D-ribose 1-diphosphate [RHEA:10800]

Not placed at a step:
Member: inosine kinase (EC 2.7.1.73). Genes: gsk (AJE_13265, H3ZH03)
  inosine + ATP = IMP + ADP + H(+) [RHEA:21140]
  guanosine + ATP = GMP + ADP + H(+) [RHEA:27710]

Pathway: GMP biosynthesis via salvage pathway (purine metabolism) in Alishewanella jeotgali KCTC 22429.
